Organism: Defluviicoccus vanus. Proteins placed by automatic annotation (unreviewed entries).

Sub-pathway: CoA from (R)-pantothenate
Step 1 of 5: pantothenate kinase (EC 2.7.1.33). Genes: coaX (HQ394_16735, A0A7H1N4N3)
  (R)-pantothenate + ATP = (R)-4'-phosphopantothenate + ADP + H(+) [RHEA:16373]
Step 4 of 5: pantetheine-phosphate adenylyltransferase (EC 2.7.7.3). Genes: coaD (HQ394_18110, A0A7H1N594)
  (R)-4'-phosphopantetheine + ATP + H(+) = 3'-dephospho-CoA + diphosphate [RHEA:19801]

Pathway: coenzyme A biosynthesis (cofactor biosynthesis) in Defluviicoccus vanus.
